A pathway in Sus scrofa.

Interactions (the order is not curated; it follows the arrows of the diagram):
1. Hypoxia -> Epigenetic Histone Modifiers (HDAC1, SUZ12, SUV39H1, HDAC2, SIRT1, EZH2, KDM1A, EHMT2)
2. Epigenetic Histone Modifiers (HDAC1, SUZ12, SUV39H1, HDAC2, SIRT1, EZH2, KDM1A, EHMT2) -| CDH1 [nucleus]
3. CDH1 [nucleus] -> E-Cadherin
4. Asparagine -> Non-promoter Binding EMT-TFs (TWIST1, FOXC2, GSC2, TCF4, SIX1, PRRX1)
5. Asparagine -> EMT-TF for binding CDH1 Promoter (KLF8, E47, ZEB1, ZEB2, SNAI1, SNAI2, Brachyury)
6. Non-promoter Binding EMT-TFs (TWIST1, FOXC2, GSC2, TCF4, SIX1, PRRX1) -| (ELF3, ELF5, GRHL2)
7. (ELF3, ELF5, GRHL2) -> CDH1 [nucleus]
8. EMT-TF for binding CDH1 Promoter (KLF8, E47, ZEB1, ZEB2, SNAI1, SNAI2, Brachyury) -| (ELF3, ELF5, GRHL2)
9. EMT-TF for binding CDH1 Promoter (KLF8, E47, ZEB1, ZEB2, SNAI1, SNAI2, Brachyury) -| Claudins [nucleus]
10. EMT-TF for binding CDH1 Promoter (KLF8, E47, ZEB1, ZEB2, SNAI1, SNAI2, Brachyury) -| CDH1 [nucleus]
11. Claudins [nucleus] -> EC1/2
12. TWIST1 [nucleus] -> Epigenetic Histone Modifiers (HDAC1, SUZ12, SUV39H1, HDAC2, SIRT1, EZH2, KDM1A, EHMT2)
13. ZEB2 [nucleus] -> Epigenetic Histone Modifiers (HDAC1, SUZ12, SUV39H1, HDAC2, SIRT1, EZH2, KDM1A, EHMT2)
14. SNAI1 [nucleus] -> Epigenetic Histone Modifiers (HDAC1, SUZ12, SUV39H1, HDAC2, SIRT1, EZH2, KDM1A, EHMT2)
15. ZEB1 [nucleus] -> Epigenetic Histone Modifiers (HDAC1, SUZ12, SUV39H1, HDAC2, SIRT1, EZH2, KDM1A, EHMT2)
16. SNAI2 [nucleus] -> Epigenetic Histone Modifiers (HDAC1, SUZ12, SUV39H1, HDAC2, SIRT1, EZH2, KDM1A, EHMT2)
17. TGFB1 -> KDM1A [nucleus]

Genes and proteins (24): ELF3, KLF8, CDH1, HDAC1, TWIST1, SUZ12, SUV39H1, TGFB1, ZEB1, ZEB2, SNAI1, SNAI2, FOXC2, GSC2, TCF4, SIX1, PRRX1, ELF5, GRHL2, HDAC2, SIRT1, EZH2, KDM1A, EHMT2

This is the pathway: Hallmark of cancer: metastasis and epithelial-to-mesenchymal transition
Organism: Sus scrofa. WikiPathways WP5469.
This pathway was inferred from Homo sapiens pathway WP5469.gpml (WP5469_r141972) with a 84.0% conversion rate.
Classified as: cancer pathway

Epithelial-to-mesenchymal transition (EMT) is a hallmark of cancer metastasis. EMT is a process that allows epithelial cells to lose their epithelial characteristics and gain mesenchymal features, which makes them more invasive and migratory. This process is a key part of tumor progression and metastasis. EMT gives cancer cells stem-cell properties and makes them resistant to chemotherapy drugs.

Notes on components:
- CDH1: CDH1 Promoter is inhibited
- TGFB1: "TGF-β" originally